Organism: Conidiobolus coronatus NRRL 28638. Proteins placed by automatic annotation (unreviewed entries).

Sub-pathway: AMP from IMP
Step 1 of 2: adenylosuccinate synthase (EC 6.3.4.4). Genes: CONCODRAFT_80968 (A0A137PJA5)
  IMP + L-aspartate + GTP = N(6)-(1,2-dicarboxyethyl)-AMP + GDP + phosphate + 2 H(+) [RHEA:15753]
Step 2 of 2: adenylosuccinate lyase (EC 4.3.2.2). Genes: CONCODRAFT_9706 (A0A137NZ44)
  N(6)-(1,2-dicarboxyethyl)-AMP = fumarate + AMP [RHEA:16853]
  (2S)-2-[5-amino-1-(5-phospho-beta-D-ribosyl)imidazole-4-carboxamido]succinate = 5-amino-1-(5-phospho-beta-D-ribosyl)imidazole-4-carboxamide + fumarate [RHEA:23920]

Pathway: AMP biosynthesis via de novo pathway (purine metabolism) in Conidiobolus coronatus NRRL 28638.
